Organism: Secale cereale
Source: MapMan bin assignment (PLAZA 5.0)

Genes assigned to this bin (1):
- GWHGASIY038446

MapMan bin: Protein translocation > nucleus > nucleocytoplasmic transport > cargo receptor activities > import karyopherin (IMB4)
Identifier: 23.5.1.2.5
Parent bin: Protein translocation > nucleus > nucleocytoplasmic transport > cargo receptor activities
